One subsystem of EMBL GEMs Bacillus shackletonii LMG 18435, a genome-scale metabolic model of Bacillus shackletonii LMG 18435: 3 reactions and 2 genes.
The model file names no subsystems; reactions are grouped by the subsystem or pathway that their identifiers have in BiGG, VMH, KEGG or MetaCyc, so a group may be only a fragment of its pathway.

1. Catechol 2 3 dioxygenase, EC 1.13.11.2
   O2 + Catechol → 2-Hydroxymuconate semialdehyde  (cytosol)
   Genes: WP_055740987.1

2. 2 hydroxymuconic semi aldehyde, EC 3.7.1.9
   H2O + 2-Hydroxymuconate semialdehyde → Formate + 2 H+ + 2-Oxopent-4-enoate  (cytosol)
   Genes: WP_055740722.1

3. Toluene monooxygenase  pWW0, EC 1.14.13, 1.14.13.
   H+ + Nicotinamide adenine dinucleotide - reduced + O2 + Toluene → H2O + Nicotinamide adenine dinucleotide + Benzyl alcohol  (cytosol)

Subsystem: Aromatic Compounds Degradation, Toluene Pathway